Biotin biosynthesis in Methyloligella halotolerans

Class: Cofactor biosynthesis. Proteins placed by automatic annotation (unreviewed entries).

Sub-pathway: 7,8-diaminononanoate from 8-amino-7-oxononanoate (SAM route)
Step 1 of 1: adenosylmethionine--8-amino-7-oxononanoate transaminase (EC 2.6.1.62). Genes: bioA (A7A08_00772, A0A1E2S3N9)
  (8S)-8-amino-7-oxononanoate + S-adenosyl-L-methionine = S-adenosyl-4-methylsulfanyl-2-oxobutanoate + (7R,8S)-7,8-diammoniononanoate [RHEA:16861]

Sub-pathway: biotin from 7,8-diaminononanoate
Step 1 of 2: dethiobiotin synthase (EC 6.3.3.3). Genes: bioD (A7A08_00771, A0A1E2S351)
  (7R,8S)-7,8-diammoniononanoate + CO2 + ATP = (4R,5S)-dethiobiotin + ADP + phosphate + 3 H(+) [RHEA:15805]
  (7R,8S)-8-amino-7-(carboxyamino)nonanoate + ATP = (4R,5S)-dethiobiotin + ADP + phosphate + H(+) [RHEA:63684]
Step 2 of 2: biotin synthase (EC 2.8.1.6). Genes: bioB (A7A08_00776, A0A1E2S3G5)
  (4R,5S)-dethiobiotin + (sulfur carrier)-SH + 2 reduced [2Fe-2S]-[ferredoxin] + 2 S-adenosyl-L-methionine = (sulfur carrier)-H + biotin + 2 5'-deoxyadenosine + 2 L-methionine + 2 oxidized [2Fe-2S]-[ferredoxin] [RHEA:22060]
